Glycolysis in Ruegeria conchae TW15
Subsystem of EMBL GEMs Ruegeria conchae TW15, a genome-scale metabolic model of Ruegeria conchae TW15. It holds 3 reactions and 2 genes.
The model file names no subsystems; reactions are grouped by the subsystem or pathway that their identifiers have in BiGG, VMH, KEGG or MetaCyc, so a group may be only a fragment of its pathway.

reaction | equation | compartment | EC | gene rule | PMID
Dehydrogluconokinase | ATP + 2 H+ + 2-Dehydro-D-gluconate => ADP + 6-Phospho-2-dehydro-D-gluconate | cytosol | 2.7.1.13 | WP_010443240.1 | -
Phosphogluconate 2 dehydrogenase | NADPH + 6-Phospho-2-dehydro-D-gluconate <=> 6-Phospho-D-gluconate + 2 H+ + NADP+ | cytosol | 1.1.1.43 | WP_010443364.1 | -
GADktpp | FAD [cytosol] + D-Gluconate [periplasm] <=> FADH2 [cytosol] + 2-Dehydro-D-gluconate [periplasm] | several | 1.1.99.3 | - | -